A KEGG organism pathway
Organism: Yersinia similis (Prokaryotes > Bacteria > Enterobacteria > Yersinia)
The steps and any description are KEGG's general ones. This genome's genes are matched to them by orthology.

Interactions and regulation (reference wiring, genes placed by orthology):
Sulfate/Thiosulfate is linked to the complex of BF17_23170 [cysA] + cysW + BF17_23180 [cysU] + BF17_23185 [cysP] (relation type not given).
Orthophosphate is linked to the complex of pstB/BF17_07730 [pstB] + pstA/BF17_00390 [pstA] + pstC/BF17_00395 [pstC] + BF17_13000 [pstS]/BF17_07745 [pstS] (relation type not given).
L-Lysine/L-Arginine/L-Ornithine is linked to the complex of BF17_22500 [hisQ] + BF17_22495 [hisM] + BF17_22490 [hisP] (relation type not given).
L-Glutamine is linked to the complex of glnQ + glnP + glnH (relation type not given).
Orthophosphoric monoester is linked to the complex of BF17_15050 [phnC] + BF17_15060 [phnE]/BF17_15065 [phnE] + BF17_15055 [phnD] (relation type not given).
L-Histidine is linked to the complex of BF17_22490 [hisP] + BF17_22500 [hisQ] + BF17_22495 [hisM] + BF17_22505 [hisJ] (relation type not given).
Taurine is linked to the complex of tauB + BF17_06365 [tauC] + tauA (relation type not given).
Alkanesulfonate is linked to the complex of ssuC + BF17_05650 [ssuA] (relation type not given).
L-Arginine is linked to the complex of BF17_15940 [artP] + BF17_15930 [artQ] + artM + BF17_15935 [artI] + BF17_15855 [artJ] (relation type not given).
L-Glutamate/L-Aspartate is linked to the complex of artP + BF17_14085 [gltJ] + BF17_14080 [gltK] + BF17_14090 [gltI] (relation type not given).
Thiamine is linked to the complex of thiQ + thiP + tbpA (relation type not given).
Fe3+ is linked to the complex of BF17_22925 [afuC]/BF17_23375 [afuC] + BF17_22920 [afuB]/BF17_23380 [afuB] + BF17_22915 [afuA]/BF17_23385 [afuA] (relation type not given).
Molybdate is linked to the complex of BF17_14760 [modF] + modC + modB + modA (relation type not given).
L-Cystine is linked to the complex of BF17_17865 [tcyC] + BF17_17860 [tcyB] + BF17_17855 [tcyA] (relation type not given).
Lipoprotein is linked to the complex of lolD + BF17_21630 [lolC_E_F]/BF17_21640 [lolC_E_F] (relation type not given).
Putrescine is linked to the complex of BF17_15840 [potI] + potG + BF17_15825 [potF] + BF17_15835 [potH] (relation type not given).
Lipopolysaccharide is linked to the complex of BF17_05205 [lptB] + BF17_10905 [lptG] + BF17_10900 [lptF] (relation type not given).
Heme is linked to the complex of BF17_22715 [ccmA] + BF17_22710 [ccmB] + BF17_22705 [ccmC] (relation type not given).
Maltose/Maltodextrin is linked to the complex of BF17_02000 [malK] group (BF17_02000 [malK], BF17_21995 [malK], BF17_05900 [malK], BF17_10750 [msmX], BF17_04610 [msmX]) + malG + malF + malE (relation type not given).
Betaine/Choline/L-Proline is linked to the complex of BF17_01240 [proV] + BF17_01245 [proW] + proX (relation type not given).
Betaine/Choline/L-Proline is linked to the complex of BF17_15125 [opuA] + BF17_15120 [opuBD]/BF17_15130 [opuBD] + BF17_15115 [opuC] (relation type not given).
Galactose oligosaccharide/Cyclomaltodextrin/Maltodextrin is linked to the complex of BF17_02000 [malK] group + BF17_01985 [ganQ] + BF17_01990 [ganP] + BF17_01995 [cycB] (relation type not given).
L-Valine/L-Leucine/L-Isoleucine is linked to the complex of livF + livG + livM + BF17_09185 [livH] + BF17_09180 [livK] (relation type not given).
Melibiose/Raffinose/Isomaltotriose is linked to BF17_10750 [msmX]/BF17_04610 [msmX] (relation type not given).
Mannitol/D-Sorbitol is linked to BF17_02000 [malK] group (relation type not given).
D-Methionine is linked to the complex of metN/BF17_15745 [metN] + BF17_15750 [metI]/BF17_01350 [metI] + metQ/BF17_15740 [metQ] (relation type not given).
Urea is linked to the complex of BF17_14825 [urtE]/BF17_15095 [urtE] + BF17_15090 [urtD] + BF17_15085 [urtC] + BF17_15080 [urtB] + BF17_15075 [urtA] (relation type not given).
Sucrose/Maltose/alpha,alpha-Trehalose is linked to BF17_10750 [msmX]/BF17_04610 [msmX] (relation type not given).
Pectate/D-Galacturonate is linked to the complex of BF17_20935 [togA] + BF17_20930 [togN] + BF17_20925 [togM] + BF17_20940 [togB] (relation type not given).
Oligopeptide is linked to the complex of BF17_19605 [oppF] + oppD + BF17_19595 [oppC] + oppB + BF17_20355 [oppA]/BF17_19585 [oppA] (relation type not given).
Dipeptide/Heme/5-Aminolevulinate is linked to the complex of dppF + dppD + BF17_07050 [dppC] + BF17_07055 [dppB] + BF17_07060 [dppA] (relation type not given).
alpha,alpha-Trehalose/Maltose is linked to BF17_02000 [malK]/BF17_21995 [malK]/BF17_05900 [malK] (relation type not given).
Cellobiose is linked to BF17_10750 [msmX]/BF17_04610 [msmX] (relation type not given).
alpha-1,5-L-Arabinobiose/alpha-1,5-L-Arabinotriose/alpha-1,5-L-Arabinotetraose is linked to BF17_10750 [msmX]/BF17_04610 [msmX] (relation type not given).
Chitobiose is linked to BF17_10750 [msmX]/BF17_04610 [msmX] (relation type not given).
Phospholipid is linked to the complex of BF17_05175 [mlaF] + BF17_05170 [mlaE] + BF17_05160 [mlaC] + BF17_05165 [mlaD] + BF17_05155 [mlaB] (relation type not given).
Vitamin B12 is linked to the complex of BF17_20755 [btuD] + BF17_20765 [btuC] + BF17_12025 [btuF] (relation type not given).
Coelichelin/Fe-enterobactin is linked to the complex of BF17_03965 [fepB]/BF17_17090 [fagD] + BF17_17085 [fepD] + BF17_17075 [fepC] + BF17_17080 [fepG] (relation type not given).
Fe(III)hydroxamate is linked to the complex of BF17_11995 [fhuD] + BF17_12000 [fhuB] + BF17_11990 [fhuC] (relation type not given).
D-Glucose/D-Mannose is linked to BF17_10750 [msmX]/BF17_04610 [msmX] (relation type not given).
Zinc cation is linked to the complex of znuC + znuB + znuA (relation type not given).
Fe2+/Manganese is linked to the complex of BF17_20840 [sitB] + BF17_20850 [sitD] + BF17_20845 [sitC] + BF17_20835 [sitA] (relation type not given).
L-Arabinose is linked to the complex of araG + araH + BF17_19925 [araF] (relation type not given).
Methyl beta-D-galactoside is linked to the complex of BF17_16965 [mglA] + mglC + BF17_16960 [mglB] (relation type not given).
D-Xylose is linked to the complex of BF17_07355 [xylG] + BF17_07350 [xylH] + xylF (relation type not given).
AI-2/D-Ribose/D-Xylose is linked to the complex of BF17_07850 [rbsA]/BF17_22145 [rbsA]/BF17_02450 [rbsA] + rbsC/BF17_22140 [rbsC]/BF17_02445 [rbsC] + BF17_22150 [rbsB]/BF17_02455 [rbsB]/BF17_07860 [rbsB] (relation type not given).
D-Galactofuranose is linked to the complex of BF17_08625 [ytfQ] + BF17_08630 [ytfR] + BF17_08640 [ytfT]/BF17_08635 [ytfT] (relation type not given).
Erythritol is linked to the complex of BF17_12420 [eryE]/BF17_20100 [eryE] + BF17_12425 [eryF]/BF17_20095 [eryF] + BF17_12410 [eryG]/BF17_20090 [eryG] (relation type not given).
Xylitol is linked to the complex of BF17_02005 [xltA] + BF17_02010 [xltB] + BF17_02015 [xltC] (relation type not given).
AI-2 is linked to the complex of BF17_11035 [lsrA] + BF17_11025 [lsrD] + BF17_11030 [lsrC] + BF17_11020 [lsrB] (relation type not given).
sn-Glycerol 3-phosphate is linked to the complex of ugpC + BF17_09250 [ugpE] + BF17_09245 [ugpA] + BF17_09240 [ugpB] (relation type not given).
myo-Inositol is linked to the complex of BF17_13910 [iatA] + BF17_13915 [iatP] + BF17_13905 [ibpA] (relation type not given).

Genes:
BF17_23185: thiosulfate transporter subunit [K02048]
BF17_08320: sulfate transporter subunit [K23163]
BF17_23180: sulfate/thiosulfate transporter subunit [K02046]
cysW (BF17_23175): sulfate/thiosulfate transporter permease subunit [K02047]
BF17_23170: sulfate/thiosulfate transporter subunit [K02045; EC 7.3.2.3]
tauA (BF17_06375): taurine ABC transporter substrate-binding protein [K15551]
BF17_06365: taurine transporter subunit [K15552]
tauB (BF17_06370): taurine transporter ATP-binding subunit [K10831; EC 7.6.2.7]
BF17_05650: sulfonate ABC transporter substrate-binding protein [K15553]
ssuC (BF17_05640): alkanesulfonate transporter permease subunit [K15554]
modA (BF17_14775): molybdate transporter [K02020]
modB (BF17_14780): molybdate ABC transporter permease [K02018]
modC (BF17_14785): molybdate transporter ATP-binding protein [K02017; EC 7.3.2.5]
BF17_14760: molybdenum ABC transporter ATP-binding protein [K05776]
BF17_22915: iron ABC transporter substrate-binding protein [K02012]
BF17_23385: iron ABC transporter substrate-binding protein [K02012]
BF17_22920: iron ABC transporter permease [K02011]
BF17_23380: spermidine/putrescine ABC transporter permease [K02011]
BF17_22925: amino acid ABC transporter substrate-binding protein [K02010; EC 7.2.2.7]
BF17_23375: lipase [K02010; EC 7.2.2.7]
tbpA (BF17_11600): thiamine ABC transporter substrate-binding protein [K02064]
thiP (BF17_11595): thiamine ABC transporter permease [K02063]
thiQ (BF17_11590): thiamine ABC transporter ATP-binding protein [K02062; EC 7.6.2.15]
BF17_15825: spermidine/putrescine ABC transporter substrate-binding protein [K11073]
BF17_15840: spermidine/putrescine ABC transporter permease [K11074]
BF17_15835: spermidine/putrescine ABC transporter permease [K11075]
potG (BF17_15830): putrescine transporter ATP-binding subunit [K11076; EC 7.6.2.16]
proX (BF17_01250): glycine/betaine ABC transporter substrate-binding protein [K02002]
BF17_01245: glycine/betaine ABC transporter permease [K02001]
BF17_01240: glycine/betaine ABC transporter ATP-binding protein [K02000; EC 7.6.2.9]
BF17_15115: ABC transporter [K05845]
BF17_15120: osmoprotectant uptake system permease [K05846]
BF17_15130: osmoprotectant uptake system permease [K05846]
BF17_15125: ATP-binding protein [K05847; EC 7.6.2.9]
malE (BF17_05910): sugar ABC transporter substrate-binding protein [K10108]
malF (BF17_05915): maltose transporter membrane protein [K10109]
malG (BF17_05920): maltose transporter permease [K10110]
BF17_02000: sugar ABC transporter ATP-binding protein [K10111; EC 7.5.2.-]
BF17_21995: sugar ABC transporter ATP-binding protein [K10111; EC 7.5.2.-]
BF17_05900: maltose/maltodextrin transporter ATP-binding protein [K10111; EC 7.5.2.-]
BF17_10750: sugar ABC transporter ATP-binding protein [K10112; EC 7.5.2.-]
BF17_04610: sugar ABC transporter ATP-binding protein [K10112; EC 7.5.2.-]
BF17_01995: cyclodextrin-binding protein [K15770]
BF17_01990: arabinogalactan ABC transporter permease [K15771]
BF17_01985: arabinogalactan oligomer transport system permease GanQ [K15772]
BF17_20940: sugar ABC transporter substrate-binding protein [K10192]
BF17_20925: sugar ABC transporter permease [K10193]
BF17_20930: sugar ABC transporter permease [K10194]
BF17_20935: sugar ABC transporter ATP-binding protein [K10195]
BF17_05160: ABC transporter substrate-binding protein [K07323]
BF17_05165: phospholipid ABC transporter substrate-binding protein [K02067]
BF17_05170: ABC transporter permease [K02066]
BF17_05155: anti-sigma B factor antagonist [K07122]
BF17_05175: ABC transporter ATP-binding protein [K02065]
BF17_22150: LacI family transcriptional regulator [K10439]
BF17_02455: ABC transporter substrate-binding protein [K10439]
BF17_07860: D-ribose transporter subunit RbsB [K10439]
BF17_22140: sugar ABC transporter permease [K10440]
BF17_02445: sugar ABC transporter permease [K10440]
rbsC (BF17_07855): ribose ABC transporter permease [K10440]
BF17_07850: sugar ABC transporter ATP-binding protein [K10441; EC 7.5.2.7]
BF17_22145: ribonucleotide-diphosphate reductase subunit alpha [K10441; EC 7.5.2.7]
BF17_02450: lantibiotic ABC transporter permease [K10441; EC 7.5.2.7]
BF17_07845: D-ribose pyranase [K06726; EC 5.4.99.62]
BF17_19925: sugar ABC transporter substrate-binding protein [K10537]
araH (BF17_19935): L-arabinose transporter permease [K10538]
araG (BF17_19930): L-arabinose transporter ATP-binding protein [K10539; EC 7.5.2.12]
BF17_08625: sugar ABC transporter substrate-binding protein [K23508]
BF17_08640: ABC transporter permease [K23509]
BF17_08635: sugar ABC transporter permease [K23509]
BF17_08630: sugar ABC transporter ATP-binding protein [K10820; EC 7.5.2.9]
BF17_16960: sugar ABC transporter substrate-binding protein [K10540]
mglC (BF17_16970): beta-methylgalactoside transporter permease [K10541]
BF17_16965: sugar ABC transporter ATP-binding protein [K10542; EC 7.5.2.11]
xylF (BF17_07360): D-xylose transporter subunit XylF [K10543]
BF17_07350: sugar ABC transporter permease [K10544]
BF17_07355: xylose transporter [K10545; EC 7.5.2.10]
BF17_12410: sugar ABC transporter substrate-binding protein [K17202]
BF17_20090: sugar ABC transporter substrate-binding protein [K17202]
BF17_12425: sugar ABC transporter permease [K17203]
BF17_20095: sugar ABC transporter permease [K17203]
BF17_12420: sugar ABC transporter ATP-binding protein [K17204]
BF17_20100: sugar ABC transporter ATP-binding protein [K17204]
BF17_02015: sugar ABC transporter substrate-binding protein [K17205]
BF17_02010: sugar ABC transporter permease [K17206]
BF17_02005: D-ribose transporter ATP-binding protein [K17207]
BF17_13905: sugar ABC transporter substrate-binding protein [K17208]
BF17_13915: sugar ABC transporter permease [K17209]
BF17_13910: D-ribose transporter ATP-binding protein [K17210]
BF17_09240: glycerol-3-phosphate ABC transporter substrate-binding protein [K05813]
BF17_09245: glycerol-3-phosphate transporter permease [K05814]
BF17_09250: glycerol-3-phosphate transporter membrane protein [K05815]
ugpC (BF17_09255): glycerol-3-phosphate transporter ATP-binding subunit [K05816; EC 7.6.2.10]
BF17_13000: phosphate ABC transporter substrate-binding protein [K02040]
BF17_07745: phosphate ABC transporter substrate-binding protein [K02040]
BF17_00395: phosphate ABC transporter permease [K02037]
pstC (BF17_07740): phosphate transporter permease subunit PstC [K02037]
BF17_00390: phosphate ABC transporter permease [K02038]
pstA (BF17_07735): phosphate transporter permease subunit PtsA [K02038]
pstB (BF17_00385): phosphate ABC transporter ATP-binding protein [K02036; EC 7.3.2.1]
BF17_07730: phosphate ABC transporter ATP-binding protein [K02036; EC 7.3.2.1]
BF17_15055: phosphonate ABC transporter substrate-binding protein [K02044]
BF17_15060: phosphonate ABC transporter permease [K02042]
BF17_15065: phosphonate ABC transporter permease [K02042]
BF17_15050: phosphonate ABC transporter ATP-binding protein [K02041; EC 7.3.2.2]
BF17_22495: amino acid ABC transporter permease [K10015]
BF17_22500: amino acid ABC transporter permease [K10016]
BF17_22490: amino acid transporter [K10017; EC 7.4.2.1]
BF17_22505: histidine ABC transporter substrate-binding protein HisJ [K10014]
glnH (BF17_22215): glutamine ABC transporter substrate-bindnig protein [K10036]
glnP (BF17_22220): glutamine ABC transporter permease [K10037]
glnQ (BF17_22225): glutamine ABC transporter ATP-binding protein [K10038; EC 7.4.2.1]
BF17_15855: arginine ABC transporter substrate-binding protein [K09996]
BF17_15935: arginine ABC transporter substrate-binding protein [K09997]
artM (BF17_15925): arginine transporter permease subunit ArtM [K09998]
BF17_15930: arginine transporter permease subunit ArtQ [K09999]
BF17_15940: arginine ABC transporter ATP-binding protein [K10000; EC 7.4.2.1]
BF17_14090: amino acid transporter [K10001]
BF17_14080: amino acid ABC transporter permease [K10002]
BF17_14085: amino acid ABC transporter permease [K10003]
artP (BF17_14075): arginine transporter ATP-binding subunit [K10004; EC 7.4.2.1]
BF17_17855: cystine transporter subunit [K02424]
BF17_17860: amino acid ABC transporter permease [K10009]
BF17_17865: amino acid ABC transporter ATP-binding protein [K10010; EC 7.4.2.1]
BF17_09180: leucine ABC transporter substrate-binding protein [K01999]
BF17_09185: branched-chain amino acid transporter permease subunit LivH [K01997]
livM (BF17_09190): leucine/isoleucine/valine transporter permease subunit [K01998]
livG (BF17_09195): leucine/isoleucine/valine transporter ATP-binding subunit [K01995]
livF (BF17_09200): leucine/isoleucine/valine transporter ATP-binding subunit [K01996]
BF17_15740: metal ABC transporter substrate-binding protein [K02073]
metQ (BF17_01355): DL-methionine transporter substrate-binding subunit [K02073]
BF17_15750: metal ABC transporter permease [K02072]
BF17_01350: DL-methionine transporter permease subunit [K02072]
BF17_15745: methionine ABC transporter ATP-binding protein [K02071]
metN (BF17_01345): DL-methionine transporter ATP-binding subunit [K02071]
BF17_15075: branched-chain amino acid ABC transporter substrate-binding protein [K11959]
BF17_15080: urea ABC transporter permease [K11960]
BF17_15085: amino acid ABC transporter permease [K11961]
BF17_15090: urea ABC transporter ATP-binding protein [K11962]
BF17_14825: branched-chain amino acid ABC transporter ATP-binding protein [K11963]
BF17_15095: urea ABC transporter ATP-binding protein [K11963]
BF17_20355: peptide ABC transporter substrate-binding protein [K15580]
BF17_19585: peptide ABC transporter substrate-binding protein [K15580]
oppB (BF17_19590): oligopeptide transporter permease [K15581]
BF17_19595: peptide ABC transporter permease [K15582]
oppD (BF17_19600): oligopeptide transporter ATP-binding component [K15583]
BF17_19605: peptide ABC transporter ATP-binding protein [K10823]
BF17_07060: peptide ABC transporter substrate-binding protein [K12368]
BF17_07055: peptide transporter [K12369]
BF17_07050: peptide transporter [K12370]
dppD (BF17_07045): peptide ABC transporter ATP-binding protein [K12371]
dppF (BF17_07040): peptide ABC transporter ATP-binding protein [K12372]
BF17_20425: ABC transporter substrate-binding protein [K19226]
BF17_20430: peptide ABC transporter permease [K19227]
BF17_20435: peptide ABC transporter permease [K19228]
BF17_20440: peptide ABC transporter ATP-binding protein [K19229]
BF17_20445: peptide ABC transporter ATP-binding protein [K19230]
BF17_15505: antibiotic ABC transporter substrate-binding protein [K13893]
BF17_15500: microcin ABC transporter permease [K13894]
BF17_15495: microcin ABC transporter permease [K13895]
BF17_15490: microcin ABC transporter ATP-binding protein [K13896]
BF17_03965: iron ABC transporter substrate-binding protein [K23185]
BF17_17090: iron-siderophore ABC transporter substrate-binding protein [K25286]
BF17_17085: iron ABC transporter permease [K23186]
BF17_17080: iron ABC transporter permease [K23187]
BF17_17075: iron-enterobactin transporter ATP-binding protein [K23188; EC 7.2.2.17, 7.2.2.-]
BF17_11995: iron-hydroxamate transporter substrate-binding subunit [K23227]
BF17_12000: iron ABC transporter [K23228]
BF17_11990: iron-hydroxamate transporter ATP-binding subunit [K10829; EC 7.2.2.16]
BF17_12025: Vitamin B12-binding protein [K06858]
BF17_20765: Vitamin B12 import system permease BtuC [K06073]
BF17_20755: vitamin B12 ABC transporter ATPase [K06074; EC 7.6.2.8]
znuA (BF17_19255): zinc ABC transporter substrate-binding protein [K09815]
znuB (BF17_19245): high-affinity zinc transporter membrane component [K09816]
znuC (BF17_19250): zinc ABC transporter ATPase [K09817; EC 7.2.2.20]
BF17_20835: iron-binding protein [K11604]
BF17_20845: membrane protein [K11605]
BF17_20850: iron ABC transporter permease [K11606]
BF17_20840: iron ABC transporter permease [K11607]
BF17_11020: autoinducer 2-binding protein lsrB [K10555]
BF17_11030: ABC transporter permease [K10556]
BF17_11025: autoinducer 2 import system permease LsrD [K10557]
BF17_11035: ABC transporter ATP-binding protein [K10558]
BF17_21630: outer membrane-specific lipoprotein transporter subunit LolE [K09808]
BF17_21640: outer membrane-specific lipoprotein transporter subunit LolC [K09808]
lolD (BF17_21635): lipoprotein ABC transporter ATP-binding protein [K09810; EC 7.6.2.-]
BF17_22700: hemagglutination activity protein [K02196]
BF17_22705: heme ABC transporter permease [K02195]
BF17_22710: heme ABC transporter permease [K02194]
BF17_22715: cytochrome C biogenesis protein CcmA [K02193; EC 7.6.2.5]
BF17_10900: lipopolysaccharide ABC transporter permease [K07091]
BF17_10905: lipopolysaccharide ABC transporter permease [K11720]
BF17_05205: sugar ABC transporter ATP-binding protein [K06861; EC 7.5.2.5]
ftsX (BF17_09165): cell division protein FtsX [K09811]
BF17_09160: cell division protein FtsE [K09812]
BF17_03590: multidrug ABC transporter permease [K14698; EC 7.-.-.-]
BF17_03585: sulfate ABC transporter permease [K14699; EC 7.-.-.-]
BF17_16165: lipid transporter ATP-binding/permease [K11085; EC 7.5.2.6]
BF17_13260: multidrug ABC transporter ATP-binding protein [K18889]
BF17_13265: multidrug ABC transporter ATP-binding protein [K18890]
BF17_08390: ABC transporter permease [K13409]
BF17_13945: metal ABC transporter permease [K24821]
BF17_08530: peptidase [K12536]
BF17_16040: amino acid ABC transporter permease [K16012]
BF17_16045: amino acid ABC transporter permease [K16013]
BF17_16010: macrolide transporter [K05685; EC 7.6.2.-]

The pathway described above: ABC transporters - Yersinia similis
KEGG pathway ysi02010
Class: Environmental Information Processing > Membrane transport
